Organism: Kosakonia oryziphila. Proteins placed by automatic annotation (unreviewed entries).

Sub-pathway: formate from pyruvate
Step 1 of 1: formate C-acetyltransferase (EC 2.3.1.54). Genes: GA0061070_101717 (A0A1C4DLH2)
  formate + acetyl-CoA = pyruvate + CoA [RHEA:11844]

Pathway: pyruvate fermentation (fermentation) in Kosakonia oryziphila.
